EMBL GEMs Leeuwenhoekiella marinoflava DSM 3653: Arginine and proline metabolism
Organism: Leeuwenhoekiella marinoflava DSM 3653
29 reactions and 27 genes.
The model file names no subsystems; reactions are grouped by the subsystem or pathway that their identifiers have in BiGG, VMH, KEGG or MetaCyc, so a group may be only a fragment of its pathway.

- N-Acetyl-L-glutamate + ATP => N-Acetyl-L-glutamyl 5-phosphate + ADP in the cytosol. Acetylglutamate kinase (EC 2.7.2.8), encoded by WP_073096756.1.
- N-Acetyl-L-glutamate 5-semialdehyde + Nicotinamide adenine dinucleotide phosphate + Phosphate <=> N-Acetyl-L-glutamyl 5-phosphate + H+ + Nicotinamide adenine dinucleotide phosphate - reduced in the cytosol. N-acetyl-g-glutamyl-phosphate reductase (EC 1.2.1.38), encoded by WP_073096742.1.
- N2-Acetyl-L-ornithine + 2-Oxoglutarate <=> N-Acetyl-L-glutamate 5-semialdehyde + L-Glutamate in the cytosol. Acetylornithine transaminase (EC 2.6.1.11), encoded by WP_073096750.1 or WP_073096937.1 or WP_073099074.1.
- ATP + L-Glutamate => ADP + L-Glutamate 5-phosphate in the cytosol. Glutamate 5-kinase (EC 2.7.2.11), encoded by WP_073100002.1.
- L-Glutamate 5-phosphate + H+ + Nicotinamide adenine dinucleotide phosphate - reduced => L-Glutamate 5-semialdehyde + Nicotinamide adenine dinucleotide phosphate + Phosphate in the cytosol. Glutamate-5-semialdehyde dehydrogenase (EC 1.2.1.41), encoded by WP_073099892.1.
- L-Glutamate 5-semialdehyde => 1-Pyrroline-5-carboxylate + H+ + H2O in the cytosol. L-glutamate 5-semialdehyde dehydratase (spontaneous), spontaneous (no gene).
- 1-Pyrroline-5-carboxylate + 2 H2O + Nicotinamide adenine dinucleotide => L-Glutamate + H+ + Nicotinamide adenine dinucleotide - reduced in the cytosol. 1-pyrroline-5-carboxylate dehydrogenase (EC 1.5.1.12), encoded by WP_073098188.1 or WP_073099912.1 or WP_073100771.1.
- 1-Pyrroline-5-carboxylate + 2 H+ + Nicotinamide adenine dinucleotide phosphate - reduced => Nicotinamide adenine dinucleotide phosphate + L-Proline in the cytosol. Pyrroline-5-carboxylate reductase (EC 1.5.1.2), encoded by WP_073096745.1 or WP_073099893.1.
- Flavin adenine dinucleotide oxidized + L-Proline => 1-Pyrroline-5-carboxylate + Flavin adenine dinucleotide reduced + H+ in the cytosol. Proline dehydrogenase (EC 1.5.99.8), encoded by WP_073098188.1 or WP_073100771.1.
- 1-Pyrroline-5-carboxylate + 2 H+ + Nicotinamide adenine dinucleotide - reduced => Nicotinamide adenine dinucleotide + L-Proline in the cytosol. Pyrroline-5-carboxylate reductase(nadh) (EC 1.5.99.8), encoded by WP_073096745.1.
- H2O + L-Prolinylglycine => Glycine + L-Proline in the cytosol. Aminopeptidase (pro-gly), encoded by WP_073097403.1 or WP_073099420.1.
- 2 ATP + L-Glutamine + H2O + Bicarbonate => 2 ADP + Carbamoyl phosphate + L-Glutamate + 2 H+ + Phosphate in the cytosol. Carbamoyl-phosphate synthase (glutamine-hydrolysing) (EC 6.3.5.5), encoded by WP_073098917.1 or WP_073100100.1 or (WP_073098917.1 and WP_073100100.1).
- Carbamoyl phosphate + Ornithine <=> L-Citrulline + H+ + Phosphate in the cytosol. Ornithine carbamoyltransferase (EC 2.1.3.3), encoded by WP_073096753.1.
- L-Aspartate + ATP + L-Citrulline => AMP + N(omega)-(L-Arginino)succinate + H+ + Diphosphate in the cytosol. Argininosuccinate synthase (EC 6.3.4.5), encoded by WP_073096739.1.
- N(omega)-(L-Arginino)succinate <=> L-Arginine + Fumarate in the cytosol. Argininosuccinate lyase (EC 4.3.2.1), encoded by WP_073096763.1.
- L-Arginine + H+ => Agmatine + CO2 in the cytosol. Arginine decarboxylase (EC 4.1.1.19), encoded by WP_073100259.1.
- Agmatine + H2O => Putrescine + Urea in the cytosol. Agmatinase (EC 3.5.3.11), encoded by WP_073100260.1.
- 2-Oxoglutarate + Putrescine => 4-Aminobutanal + L-Glutamate in the cytosol. Putrescine Transaminase (EC 2.6.1.82), encoded by WP_073096937.1 or WP_073099074.1.
- 4-Aminobutanal + H2O + Nicotinamide adenine dinucleotide => 4-Aminobutanoate + 2 H+ + Nicotinamide adenine dinucleotide - reduced in the cytosol. Aminobutyraldehyde dehydrogenase (EC 1.2.1.3), encoded by WP_073097877.1.
- 4-Aminobutanoate + 2-Oxoglutarate => L-Glutamate + Succinic semialdehyde in the cytosol. 4-aminobutyrate transaminase (EC 2.6.1.19), encoded by WP_073099074.1.
- H2O + Nicotinamide adenine dinucleotide + Succinic semialdehyde => 2 H+ + Nicotinamide adenine dinucleotide - reduced + Succinate in the cytosol. Succinate-semialdehyde dehydrogenase (NAD) (EC 1.2.1.24), encoded by WP_073096703.1 or WP_073098931.1.
- H2O + Nicotinamide adenine dinucleotide phosphate + Succinic semialdehyde => 2 H+ + Nicotinamide adenine dinucleotide phosphate - reduced + Succinate in the cytosol. Succinate-semialdehyde dehydrogenase (NADP) (EC 1.2.1.79), encoded by WP_073096703.1 or WP_073098931.1 or WP_073100771.1.
- L-Arginine + Succinyl-CoA => Coenzyme A + H+ + N2-Succinyl-L-arginine in the cytosol. Arginine succinyltransferase (EC 2.3.1.109), no gene assigned.
- 2 H+ + 2 H2O + N2-Succinyl-L-arginine => CO2 + 2 Ammonium + N2-Succinyl-L-ornithine in the cytosol. Succinylarginine dihydrolase (EC 3.5.3.23), encoded by WP_073099074.1.
- 2-Oxoglutarate + N2-Succinyl-L-ornithine => L-Glutamate + N2-Succinyl-L-glutamate 5-semialdehyde in the cytosol. Succinylornithine transaminase (EC 2.6.1.81), encoded by WP_073099074.1.
- H2O + Nicotinamide adenine dinucleotide + N2-Succinyl-L-glutamate 5-semialdehyde => 2 H+ + Nicotinamide adenine dinucleotide - reduced + N2-Succinyl-L-glutamate in the cytosol. Succinylglutamic semialdehyde dehydrogenase (EC 1.2.1.71), no gene assigned.
- H2O + N2-Succinyl-L-glutamate => L-Glutamate + Succinate in the cytosol. Succinylglutamate desuccinylase (EC 3.5.1.96), encoded by WP_073098579.1.
- H+ + Ornithine => CO2 + Putrescine in the cytosol. Ornithine Decarboxylase (EC 4.1.1.17), encoded by WP_073099062.1.
- 2-Oxoglutarate + Ornithine => L-Glutamate + L-Glutamate 5-semialdehyde in the cytosol. Ornithine transaminase (EC 2.6.1.13), encoded by WP_073096937.1 or WP_073096973.1 or WP_073099074.1.